Fe-Mo cofactor biosynthesis in Mesorhizobium tianshanense

Class: Cofactor biosynthesis. Proteins placed by automatic annotation (unreviewed entries).

Other members. Genes: IQ26_06836 (A0A562MNK3), IQ26_06837 (A0A562MNL0), IQ26_04766 (A0A562NFG4)
